Amino sugar and nucleotide sugar metabolism - Eriocheir sinensis (Chinese mitten crab)
KEGG pathway esn00520
Organism: Eriocheir sinensis (Chinese mitten crab) (Eukaryotes > Animals > other Arthropods > Crustaceans)
Projected from a reference pathway through KEGG orthologs, so not all of it need apply to this organism.
Class: Metabolism > Glycan biosynthesis and metabolism

## UDP-GlcNAc biosynthesis, eukaryotes, Fru-6P => UDP-GlcNAc (module M00892, complete in this genome)
1. D-Fructose 6-phosphate => D-Glucosamine 6-phosphate. L-Glutamine + D-Fructose 6-phosphate <=> L-Glutamate + D-Glucosamine 6-phosphate (R00768, EC 2.6.1.16). Catalysed by glutamine---fructose-6-phosphate transaminase (isomerizing): 126981881.
2. D-Glucosamine 6-phosphate => N-Acetyl-D-glucosamine 6-phosphate. Acetyl-CoA + D-Glucosamine 6-phosphate <=> CoA + N-Acetyl-D-glucosamine 6-phosphate (R02058, EC 2.3.1.4). Catalysed by glucosamine-phosphate N-acetyltransferase: Gnpnat (126983943).
3. N-Acetyl-D-glucosamine 6-phosphate <=> N-Acetyl-alpha-D-glucosamine 1-phosphate (R08193, EC 5.4.2.3). Catalysed by phosphoacetylglucosamine mutase: 126993200, 127007424.
4. N-Acetyl-alpha-D-glucosamine 1-phosphate => UDP-N-acetyl-alpha-D-glucosamine. UTP + N-Acetyl-alpha-D-glucosamine 1-phosphate <=> Diphosphate + UDP-N-acetyl-alpha-D-glucosamine (R00416, EC 2.7.7.23). Catalysed by UDP-N-acetylglucosamine/UDP-N-acetylgalactosamine diphosphorylase: mmy (126982134).

## UDP-Glc biosynthesis, Glc => UDP-Glc (module M00549, complete in this genome)
1. alpha-D-Glucose => alpha-D-Glucose 6-phosphate. ATP + alpha-D-Glucose <=> ADP + alpha-D-Glucose 6-phosphate (R01786, EC 2.7.1.1). Catalysed by hexokinase: 126989172, 127001176, Hex-A (127005909).
2. alpha-D-Glucose 6-phosphate <=> D-Glucose 1-phosphate. D-Glucose 1-phosphate <=> alpha-D-Glucose 6-phosphate (R00959, EC 5.4.2.2). Catalysed by phosphoglucomutase: Pgm1 (127010354); phosphoglucomutase / phosphopentomutase: Pgm2a (127005421).
3. D-Glucose 1-phosphate <=> UDP-glucose. UTP + D-Glucose 1-phosphate <=> Diphosphate + UDP-glucose (R00289, EC 2.7.7.9). Catalysed by UTP--glucose-1-phosphate uridylyltransferase: 126981733, UGP (127008622).

## GDP-Man biosynthesis, Man => GDP-Man (module M01015, complete in this genome)
1. D-Mannose => D-Mannose 6-phosphate. ATP + D-Mannose <=> ADP + D-Mannose 6-phosphate (R01326, EC 2.7.1.1). Catalysed by hexokinase: 126989172, 127001176, Hex-A.
2. D-Mannose 6-phosphate <=> D-Mannose 1-phosphate (R01818, EC 5.4.2.8). Catalysed by phosphomannomutase: Pmm2 (126980899).
3. D-Mannose 1-phosphate <=> GDP-mannose. GTP + D-Mannose 1-phosphate <=> Diphosphate + GDP-mannose (R00885, EC 2.7.7.13). Catalysed by mannose-1-phosphate guanylyltransferase: Gmppb (126998578), Gmppa (127005525).

## UDP-Gal biosynthesis, Gal => UDP-Gal (module M00554, complete in this genome)
1. alpha-D-Galactose => alpha-D-Galactose 1-phosphate. ATP + alpha-D-Galactose <=> ADP + alpha-D-Galactose 1-phosphate (R01092, EC 2.7.1.6). Catalysed by galactokinase: 126985433.
2. alpha-D-Galactose 1-phosphate <=> UDP-alpha-D-galactose. UDP-glucose + alpha-D-Galactose 1-phosphate <=> D-Glucose 1-phosphate + UDP-alpha-D-galactose (R00955, EC 2.7.7.12). Catalysed by UDPglucose--hexose-1-phosphate uridylyltransferase: Galt (127007067).

## GDP-L-Fuc biosynthesis, L-Fuc => GDP-L-Fuc (module M01001, complete in this genome)
1. L-Fucose => L-Fucose 1-phosphate. ATP + L-Fucose <=> ADP + L-Fucose 1-phosphate (R03161, EC 2.7.1.52). Catalysed by fucokinase: 127007785.
2. L-Fucose 1-phosphate <=> GDP-L-fucose. GTP + L-Fucose 1-phosphate <=> Diphosphate + GDP-L-fucose (R01951, EC 2.7.7.30). Catalysed by fucose-1-phosphate guanylyltransferase: 127010143.

## Further reactions
  N-Acetyl-alpha-D-galactosamine 1-phosphate <=> UDP-N-acetyl-D-galactosamine. UTP + N-Acetyl-alpha-D-galactosamine 1-phosphate <=> Diphosphate + UDP-N-acetyl-D-galactosamine (R10183, EC 2.7.7.83). Catalysed by UDP-N-acetylglucosamine/UDP-N-acetylgalactosamine diphosphorylase: mmy.
  N-Acetyl-D-glucosamine => N-Acetyl-D-glucosamine 6-phosphate. ATP + N-Acetyl-D-glucosamine <=> ADP + N-Acetyl-D-glucosamine 6-phosphate (R01201, EC 2.7.1.59). Catalysed by N-acetylglucosamine kinase: 126999820.
  D-Fructose 6-phosphate <=> D-Mannose 6-phosphate. D-Mannose 6-phosphate <=> D-Fructose 6-phosphate (R00772, EC 5.3.1.8). Catalysed by mannose-6-phosphate isomerase: Mpi (127000372).
  UDP-glucose <=> UDP-alpha-D-galactose (R00291, EC 5.1.3.2). Catalysed by UDP-glucose 4-epimerase: 126995487, Gale (127005133).
  D-Glucosamine 6-phosphate => D-Fructose 6-phosphate. D-Glucosamine 6-phosphate + H2O <=> D-Fructose 6-phosphate + Ammonia (R00765, EC 3.5.99.6). Catalysed by glucosamine-6-phosphate deaminase: Oscillin (127006563).
  UDP-N-acetyl-alpha-D-glucosamine => Chitin. UDP-N-acetyl-alpha-D-glucosamine + Chitin <=> UDP + Chitin (R02335, EC 2.4.1.16). Catalysed by chitin synthase: kkv (126999678).
  Chitin => N-Acetyl-D-glucosamine. Chitin + H2O <=> N-Acetyl-D-glucosamine + Chitin (R01206, EC 3.2.1.14). Catalysed by chitinase: 126982531, 126983661, 126987613, 126991427, 126995432, Cht7 (126995807), 126998398, 127003730, 127005958, 127008331, 127009655, 127010466.
  N-Acetyl-D-glucosamine 6-phosphate => D-Glucosamine 6-phosphate. N-Acetyl-D-glucosamine 6-phosphate + H2O <=> D-Glucosamine 6-phosphate + Acetate (R02059, EC 3.5.1.25). Catalysed by N-acetylglucosamine-6-phosphate deacetylase: 126989808, 126996172.
  D-Glucosamine => D-Glucosamine 6-phosphate. ATP + D-Glucosamine <=> ADP + D-Glucosamine 6-phosphate (R01961, EC 2.7.1.1). Catalysed by hexokinase: 126989172, 127001176, Hex-A.
  Chitin => Chitobiose. Chitin + H2O <=> Chitobiose + Chitin (R02334, EC 3.2.1.14). Catalysed by chitinase: 126982531, 126983661, 126987613, 126991427, 126995432, Cht7, 126998398, 127003730, 127005958, 127008331, 127009655, 127010466.
  Chitobiose => N-Acetyl-D-glucosamine. Chitobiose + H2O <=> 2 N-Acetyl-D-glucosamine (R00022, EC 3.2.1.52). Catalysed by hexosaminidase: 126981623, 126981624, 126981725, 126984238, 126984363, 126991198, 126995477, 127001653, 127007400, 127009228.
  alpha-D-Glucose 6-phosphate <=> beta-D-Fructose 6-phosphate (R02740, EC 5.3.1.9). Catalysed by glucose-6-phosphate isomerase: 127003488, 127003507.
  alpha-D-Glucose 6-phosphate <=> D-Fructose 6-phosphate (R13199, EC 5.3.1.9). Catalysed by glucose-6-phosphate isomerase: 127003488, 127003507.
  D-Fructose => D-Fructose 6-phosphate. ATP + D-Fructose <=> ADP + D-Fructose 6-phosphate (R00760, EC 2.7.1.1). Catalysed by hexokinase: 126989172, 127001176, Hex-A.
  N-Acetyl-D-galactosamine => N-Acetyl-alpha-D-galactosamine 1-phosphate. N-Acetyl-D-galactosamine + ATP <=> N-Acetyl-alpha-D-galactosamine 1-phosphate + ADP (R08967, EC 2.7.1.157). Catalysed by N-acetylgalactosamine kinase: Galk (127006603).

## Modules complete in this genome
  UDP-Glc biosynthesis, Glc => UDP-Glc (M00549)
  UDP-Gal biosynthesis, Gal => UDP-Gal (M00554)
  UDP-GlcNAc biosynthesis, eukaryotes, Fru-6P => UDP-GlcNAc (M00892)
  UDP-GlcNAc biosynthesis, GlcNAc => UDP-GlcNAc (M01003)
  GDP-Man biosynthesis, Man => GDP-Man (M01015)
  GDP-L-Fuc biosynthesis, L-Fuc => GDP-L-Fuc (M01001)
  GDP-Man biosynthesis, Fru-6P => GDP-Man (M01000)
